Organism: Skermanella aerolata. Proteins placed by automatic annotation (unreviewed entries).

Sub-pathway: XMP from xanthine
Step 1 of 1: xanthine phosphoribosyltransferase (EC 2.4.2.22); hypoxanthine phosphoribosyltransferase (EC 2.4.2.8). Genes: gpt (SAE02_54720, A0A512DXW9)
  XMP + diphosphate = xanthine + 5-phospho-alpha-D-ribose 1-diphosphate [RHEA:10800]
  IMP + diphosphate = hypoxanthine + 5-phospho-alpha-D-ribose 1-diphosphate [RHEA:17973]
  GMP + diphosphate = guanine + 5-phospho-alpha-D-ribose 1-diphosphate [RHEA:25424]

Pathway: XMP biosynthesis via salvage pathway (purine metabolism) in Skermanella aerolata.
